Organism: Thermosediminibacter litoriperuensis. Proteins placed by automatic annotation (unreviewed entries).

Sub-pathway: propanoate from L-threonine
Step 1 of 4: threonine ammonia-lyase (EC 4.3.1.19). Genes: LZ11_01866 (A0A5S5ANA5)
  L-threonine = 2-oxobutanoate + NH4(+) [RHEA:22108]

Pathway: L-threonine degradation via propanoate pathway (amino-acid degradation) in Thermosediminibacter litoriperuensis.
